UDP-N-acetyl-alpha-D-glucosamine biosynthesis in Probosciger aterrimus

Class: Nucleotide-sugar biosynthesis. Proteins placed by automatic annotation (unreviewed entries).

Sub-pathway: N-acetyl-alpha-D-glucosamine 1-phosphate from alpha-D-glucosamine 6-phosphate (route I)
Step 1 of 2: glucosamine-phosphate N-acetyltransferase (EC 2.3.1.4). Genes: Gnpnat1 (PROATE_R06359, A0A7K5FCE2)
  D-glucosamine 6-phosphate + acetyl-CoA = N-acetyl-D-glucosamine 6-phosphate + CoA + H(+) [RHEA:10292]
Step 2 of 2: phosphoacetylglucosamine mutase (EC 5.4.2.3). Genes: Pgm3 (PROATE_R12786, A0A7K5FR33)
  N-acetyl-alpha-D-glucosamine 1-phosphate = N-acetyl-D-glucosamine 6-phosphate [RHEA:23804]

Sub-pathway: alpha-D-glucosamine 6-phosphate from D-fructose 6-phosphate
Step 1 of 1: glutamine--fructose-6-phosphate transaminase (isomerizing) (EC 2.6.1.16). Genes: Gfpt2 (PROATE_R01952, A0A7K5FCX4), Gfpt1 (PROATE_R14149, A0A7K5FPU9)
  D-fructose 6-phosphate + L-glutamine = D-glucosamine 6-phosphate + L-glutamate [RHEA:13237]
